Carbohydrate-active enzymes of one genome, by CAZy family (locus or protein name [GenBank protein]).
Glycoside Hydrolases (GH) in 40 proteins; GlycosylTransferases (GT) in 31 proteins; Polysaccharide Lyases (PL) in 2 proteins; Carbohydrate Esterases (CE) in 4 proteins; Carbohydrate-Binding Modules (CBM) in 5 proteins

GH1 (1): JI749_16500 [QQR35914.1]
GH2 (2): JI749_14875 [QQR35613.1]; JI749_14340 [QQR37859.1]
GH3 (3): JI749_09490 [QQR34623.1]; JI749_04475 [QQR36893.1]; JI749_01730 (fragment) [QQR37703.1]
GH4 (2): JI749_07605 [QQR37465.1]; JI749_07615 [QQR37467.1]
GH5 (1): JI749_05715 [QQR37111.1]
GH13 (5): JI749_10605 (TreY) [QQR34834.1]; JI749_10615 [QQR34836.1]; JI749_16490 [QQR37886.1]; JI749_10610 (TreZ) [QQR34835.1]; JI749_16555 [QQR35925.1]
GH16 (1): JI749_02420 [QQR36511.1]
GH19 (1): JI749_04005 [QQR36805.1]
GH20 (1): JI749_00265 [QQR36116.1]
GH23 (2): JI749_10475 [QQR34810.1]; JI749_00850 [QQR36223.1]
GH25 (1): JI749_02595 [QQR37716.1]
GH27 (1): JI749_06110 [QQR37183.1]
GH38 (2): JI749_01125 [QQR36271.1]; JI749_05560 [QQR37083.1]
GH42 (1): JI749_11205 [QQR34946.1]
GH43+CBM91 (1): JI749_02530 [QQR36529.1]
GH51 (1): JI749_17040 [QQR36011.1]
GH95 (1): JI749_14835 [QQR35605.1]
GH103 (2): JI749_05160 [QQR37008.1]; JI749_04890 [QQR36961.1]
GH108 (1): JI749_14995 [QQR35637.1]
GH114 (1): JI749_11825 [QQR35065.1]
GH127 (1): JI749_16785 [QQR35965.1]
GH151 (1): JI749_14845 [QQR35607.1]
GH154 (1): JI749_06665 [QQR37286.1]
GH159 (1): JI749_14355 [QQR35515.1]
GH186 (1): JI749_16750 [QQR37888.1]
GHnc (2): JI749_08090 [QQR37556.1]; JI749_15000 [QQR35638.1]
GT1 (1): JI749_13200 [QQR35307.1]
GT2 (8): JI749_16395 [QQR35895.1]; JI749_09615 [QQR34648.1]; JI749_17095 [QQR36022.1]; JI749_12435 [QQR35176.1]; JI749_13875 [QQR35434.1]; JI749_01545 [QQR36350.1]; JI749_16735 [QQR35959.1]; JI749_16745 (MdoH) [QQR37887.1]
GT4 (7): JI749_13390 [QQR35342.1]; JI749_05770 [QQR37122.1]; JI749_13345 [QQR35334.1]; JI749_05730 [QQR37114.1]; JI749_13265 [QQR35320.1]; JI749_13885 [QQR35436.1]; JI749_13870 [QQR35433.1]
GT5 (1): JI749_08230 (GlgA) [QQR37783.1]
GT19 (1): JI749_11185 [QQR34942.1]
GT20 (1): JI749_07285 [QQR37403.1]
GT26 (2): JI749_13910 [QQR35441.1]; JI749_05740 [QQR37116.1]
GT28 (1): JI749_08910 (MurG) [QQR34514.1]
GT32 (1): JI749_14030 [QQR35462.1]
GT35 (1): JI749_08215 [QQR37578.1]
GT51 (5): JI749_04255 (MtgA) [QQR36851.1]; JI749_09705 (PbpC) [QQR34666.1]; JI749_15120 [QQR35662.1]; JI749_12205 [QQR35132.1]; JI749_01975 [QQR36429.1]
GT119 (1): JI749_08905 [QQR37797.1]
GT121 (1): JI749_13450 [QQR35353.1]
PL12 (1): JI749_05710 [QQR37110.1]
PL33 (1): JI749_06635 [QQR37281.1]
CE4 (1): JI749_07335 (PuuE) [QQR37413.1]
CE7 (1): JI749_06625 [QQR37279.1]
CE9 (1): JI749_13720 (NagA) [QQR35405.1]
CE11 (1): JI749_08950 [QQR34522.1]
CBM48+GH13 (2): JI749_08240 (GlgX) [QQR37784.1]; JI749_08220 (GlgB) [QQR37579.1]
CBM50 (2): JI749_14515 [QQR35545.1]; JI749_12790 [QQR35240.1]

The entry described above is Devosia oryziradicis G19.